Protein homeostasis > ubiquitin-proteasome system > N-degron pathways > Pro/N-degron pathway > GID ubiquitination complex > component GID8
Triticum aestivum, MapMan bin assignment (PLAZA 5.0)

Identifier: 19.2.1.3.1.8
Parent bin: Protein homeostasis > ubiquitin-proteasome system > N-degron pathways > Pro/N-degron pathway > GID ubiquitination complex

Genes assigned to this bin (6):
LOC123073682, LOC123098136, LOC123085234, LOC123059836, LOC123092853, LOC123068273
